Biosynthesis of various plant secondary metabolites - Brevundimonas pondensis
KEGG pathway bpon00999
Organism: Brevundimonas pondensis (Prokaryotes > Bacteria > Alphaproteobacteria > Brevundimonas)
Projected from a reference pathway through KEGG orthologs, so not all of it need apply to this organism.
Class: Metabolism > Biosynthesis of other secondary metabolites

[Reactions]
* L-Methionine => S-Adenosyl-L-methionine. Orthophosphate + Diphosphate + S-Adenosyl-L-methionine <=> ATP + L-Methionine + H2O (R00177, EC 2.5.1.6). Catalysed by S-adenosylmethionine synthetase: IFE19_16370.
* 3-Dehydroshikimate => 3,5-Dehydroshikimate. 3-Dehydroshikimate + NADP+ <=> 3,5-Dehydroshikimate + NADPH + H+ (R12885, EC 1.1.1.25). Catalysed by shikimate dehydrogenase: IFE19_16595.
